Pathway: O-Antigen repeat unit biosynthesis - Bacteroides uniformis
KEGG pathway bun00542
Organism: Bacteroides uniformis (Prokaryotes > Bacteria > Bacteroidota > Bacteroides)
Genes are placed on KEGG's reference pathway by orthology. The organism may not use every step.
Class: Metabolism > Glycan biosynthesis and metabolism

[Genes]
- Bun01g_39630: undecaprenyl-phosphate alpha-N-acetylglucosaminyl 1-phosphate transferase [K02851; EC 2.7.8.33, 2.7.8.35]
- Bun01g_12450: hypothetical protein [K02851; EC 2.7.8.33, 2.7.8.35]
